One subsystem of EMBL GEMs Allofrancisella guangzhouensis 08HL01032, a genome-scale metabolic model of Allofrancisella guangzhouensis 08HL01032: 15 reactions and 17 genes.
The model file names no subsystems; reactions are grouped by the subsystem or pathway that their identifiers have in BiGG, VMH, KEGG or MetaCyc, so a group may be only a fragment of its pathway.

1. Enolase, EC 4.2.1.11
   D-Glycerate 2-phosphate <=> H2O + Phosphoenolpyruvate  (cytosol)
   Genes: WP_039124143.1

2. Pyruvate kinase, EC 2.7.1.40
   ADP + H+ + Phosphoenolpyruvate => ATP + Pyruvate  (cytosol)
   Genes: WP_039125072.1 or WP_039125095.1

3. Pyruvate dehydrogenase, EC 2.3.1.12
   CoA + NAD+ + Pyruvate => Acetyl-CoA + CO2 + NADH  (cytosol)
   Genes: WP_039124048.1 and WP_039124051.1 and WP_039124054.1

4. Fructose-bisphosphate aldolase, EC 4.1.2.13
   D-Fructose 1,6-bisphosphate <=> Dihydroxyacetone phosphate + Glyceraldehyde 3-phosphate  (cytosol)
   Genes: WP_039125097.1

5. Triose-phosphate isomerase, EC 5.3.1.1
   Dihydroxyacetone phosphate <=> Glyceraldehyde 3-phosphate  (cytosol)
   Genes: WP_039123161.1

6. Glyceraldehyde-3-phosphate dehydrogenase, EC 1.2.1.59
   Glyceraldehyde 3-phosphate + NAD+ + Phosphate <=> 3-Phospho-D-glyceroyl phosphate + H+ + NADH  (cytosol)
   Genes: WP_039125091.1

7. Phosphoglycerate kinase, EC 2.7.2.3
   3-Phospho-D-glycerate + ATP <=> 3-Phospho-D-glyceroyl phosphate + ADP  (cytosol)
   Genes: WP_039125093.1

8. Fructose-bisphosphatase, EC 3.1.3.11
   D-Fructose 1,6-bisphosphate + H2O => D-Fructose 6-phosphate + Phosphate  (cytosol)
   Genes: WP_039123884.1

9. Glucose-6-phosphate isomerase, EC 5.3.1.9
   D-Glucose 6-phosphate <=> D-Fructose 6-phosphate  (cytosol)
   Genes: WP_039125122.1

10. Phosphoglycerate mutase, EC 5.4.2.12
   D-Glycerate 2-phosphate <=> 3-Phospho-D-glycerate  (cytosol)
   Genes: WP_039125003.1 or WP_039125149.1

11. Glucose-6-phosphate phosphatase, EC 3.1.3.9
   D-Glucose 6-phosphate + H2O => D-Glucose + Phosphate  (cytosol)
   Genes: WP_039124950.1

12. Hexokinase (D-glucose:ATP), EC 2.7.1.2
   ATP + D-Glucose => ADP + D-Glucose 6-phosphate + H+  (cytosol)
   Genes: WP_039125590.1

13. Glycogen phosphorylase
   Glycogen + Phosphate => D-Glucose 1-phosphate  (cytosol)

14. Glucose-1-phosphate adenylyltransferase, EC 2.7.7.27
   ATP + D-Glucose 1-phosphate + H+ => ADPglucose + Diphosphate  (cytosol)
   Genes: WP_039124525.1

15. Glycogen synthase (ADPGlc), EC 2.4.1.21
   ADPglucose => ADP + Glycogen + H+  (cytosol)

Genes: WP_039124143.1, WP_039125097.1, WP_039123884.1, WP_039124950.1, WP_039125091.1, WP_039124525.1, WP_039125590.1, WP_039124048.1, WP_039124051.1, WP_039124054.1, WP_039125122.1, WP_039125093.1, WP_039125003.1, WP_039125149.1, WP_039125072.1, WP_039125095.1, WP_039123161.1

Subsystem: Glycolysis / Gluconeogenesis